Regulon: Vang01g02950 targets (part 2 of 2)
Species: Vigna angularis
Database: PlantRegMap
Method: promoter motif matches that lie in conserved elements or pass the FunTFBS conservation filter

Targets with a motif in a conserved element, continued:
Vang05g09680, Vang05g08650, Vang02g10240, Vang0103s00380, Vang0868s00020, Vang02g00060, Vang11g09860, Vang0182s00390, Vang05g01260, Vang03g05300, Vang02g15440, Vang01g01170, Vang0750s00020, Vang0764s00010, Vang08g05560, Vang09g05790, Vang11g06000, Vang02g09820, Vang02g02160, Vang05g08960, Vang07g00710, Vang0017s00960, Vang0082s00400, Vang07g06430, Vang0701s00010,
Vang02g01880, Vang06g00250, Vang0126s00060, Vang08g00320, Vang08g03060, Vang05g06260, Vang05g02820, Vang0057ss01830, Vang0065ss00260, Vang0065s00590, Vang0308s00120, Vang0016ss00330, Vang0002ss01990, Vang0897s00050, Vang09g05430, Vang03g00060, Vang06g12460, Vang0069ss01180, Vang09g09170, Vang0404s00050, Vang06g10750, Vang04g00430, Vang0010ss00430, Vang06g09600, Vang0964s00010,
Vang06g05850, Vang0472s00070, Vang0260s00230, Vang08g06020, Vang08g06050, Vang0002ss00940, Vang07g03040, Vang0038s00020, Vang0109s00590, Vang0121s00340, Vang05g05050, Vang0010ss01040, Vang0005s00210, Vang01g01210, Vang0069ss01870, Vang05g07110, Vang11g08500, Vang0575s00040, Vang04g01190, Vang07g04330, Vang10g05810, Vang06g01700, Vang0221s00250, Vang0548s00060, Vang0010ss01780,
Vang0010ss00510, Vang11g01170, Vang0022ss01320, Vang11g12010, Vang0716s00050, Vang01g00130, Vang03g14020, Vang0134s00520, Vang03g02250, Vang03g00550, Vang02g09520, Vang07g01900, Vang01g18280, Vang01g06320, Vang02g12920, Vang03g11590, Vang11g12740, Vang0121s00780, Vang0364s00150, Vang0038s00230, Vang0051s00400, Vang07g04970, Vang0268s00450, Vang09g03550, Vang09g03860,
Vang08g00020, Vang06g04800, Vang03g03000, Vang0010ss03120, Vang09g00990, Vang0032ss02200, Vang08g05900, Vang0026ss00040, Vang05g02350, Vang01g06140, Vang11g06650, Vang04g10530, Vang06g08920, Vang0069ss00120, Vang0032ss01410, Vang05g06460, Vang11g17170, Vang02g10670, Vang0069ss02020, Vang0521s00020, Vang0076s00030, Vang03g14390, Vang09g07050, Vang06g17490, Vang0027ss00520,
Vang0062ss00660, Vang0176s00040, Vang0109s00400, Vang06g08110, Vang0069ss01260, Vang0205s00090, Vang0619s00010, Vang01g07300, Vang0069ss01980, Vang10g03360, Vang01g11160, Vang07g04560, Vang06g07510, Vang11g08290, Vang0022ss00960, Vang05g05410, Vang02g07200, Vang01g05380, Vang03g02500, Vang0064ss00640, Vang10g06060, Vang0017s00920, Vang04g06860, Vang0615s00050, Vang0069ss00440,
Vang11g06230, Vang0145s00570, Vang04g04460, Vang0795s00050, Vang01g00140, Vang11g14320, Vang01g12020, Vang04g02400, Vang09g06940, Vang04g06530, Vang0109s00330, Vang04g05150, Vang0082s00620, Vang0022ss01510, Vang0033ss01240, Vang06g02910, Vang0300s00250, Vang11g03840, Vang0032ss01930, Vang06g01650, Vang04g10950, Vang06g25990, Vang06g11680, Vang11g12330, Vang05g03370,
Vang0669s00040, Vang06g13380, Vang08g04200, Vang0013ss00050, Vang02g04680, Vang0256s00130, Vang02g00300, Vang0370s00070, Vang0376s00150, Vang0705s00070, Vang0492s00010, Vang0733s00020, Vang0005s01050, Vang07g04300, Vang0057ss01800, Vang11g05650, Vang11g08070, Vang01g08660, Vang10g02890, Vang0172s00350, Vang06g14390, Vang07g04400, Vang07g05580, Vang07g08360, Vang06g05570,
Vang05g01250, Vang11g16460, Vang05g01600, Vang11g01540, Vang11g10290, Vang03g02090, Vang01g08030, Vang04g13920, Vang0134s00650, Vang05g01200, Vang0066ss00150, Vang05g03960, Vang0041ss00280, Vang11g07730, Vang0184s00420, Vang06g24430, Vang0002ss01760, Vang0013ss00580, Vang10g00360, Vang0330s00080, Vang03g12760, Vang1199s00010, Vang0930s00020, Vang04g15520, Vang04g05430,
Vang0062ss00740, Vang05g06750, Vang06g03380, Vang0058ss00140, Vang05g05230, Vang03g08530, Vang0868s00010, Vang0005s00420, Vang07g06630, Vang04g12300, Vang0143s00310, Vang0156s00440, Vang02g08570, Vang11g17370, Vang02g14960, Vang03g14100, Vang07g07720, Vang0720s00020, Vang0065ss00050, Vang11g02230, Vang06g08530, Vang0870s00020, Vang06g06940, Vang06g11830, Vang05g10460,
Vang10g02780, Vang0197s00200, Vang0183s00010, Vang03g18270, Vang10g00460, Vang0897s00070, Vang06g24620, Vang05g10520, Vang11g09460, Vang06g10820, Vang06g02420, Vang06g03970, Vang0069ss01030, Vang04g12810, Vang11g02030, Vang0155s00110, Vang06g10890, Vang0013ss01120, Vang0010ss01230, Vang0759s00020, Vang0039ss01570, Vang0370s00100, Vang09g08140, Vang05g07060, Vang09g01360,
Vang03g12740, Vang04g15780, Vang0263s00070, Vang10g06650, Vang07g01650, Vang0789s00080, Vang0807s00010, Vang01g07270, Vang01g00490, Vang02g10190, Vang04g16860, Vang05g07420, Vang06g09620, Vang0279s00200, Vang0380s00090, Vang06g07330, Vang07g03010, Vang01g16010, Vang01g05900, Vang08g05520, Vang11g14370, Vang06g18860, Vang0033ss01490, Vang10g06340, Vang06g22830,
Vang04g10650, Vang06g15970, Vang0033ss01800, Vang0260s00220, Vang02g08580, Vang02g03440, Vang0695s00040, Vang02g08970, Vang11g06810, Vang01g07770, Vang04g16720, Vang0229s00040, Vang06g23700, Vang04g04870, Vang0058ss00130, Vang0273s00040, Vang01g12540, Vang10g01360, Vang0045ss00830, Vang01g17870, Vang11g02130, Vang0010ss02050, Vang06g07030, Vang04g07240, Vang03g07250,
Vang0032ss00420, Vang0041s00280, Vang0627s00090, Vang03g17170, Vang11g03380, Vang0051s00580, Vang09g03570, Vang01g10310, Vang0221s00160, Vang0172s00040, Vang04g17660, Vang02g13000, Vang01g04480, Vang09g00770, Vang11g18720, Vang09g01520, Vang11g06610, Vang05g06520, Vang06g18210, Vang06g05020, Vang0164s00150, Vang0057ss00670, Vang0033ss01360, Vang04g12840, Vang0727s00040,
Vang01g10010, Vang0013ss00100, Vang02g10430, Vang0538s00050, Vang0029ss00180, Vang01g16130, Vang10g01830, Vang11g13900, Vang06g13780, Vang11g10620, Vang07g03190, Vang0002ss00320, Vang0041ss00190, Vang02g07800, Vang11g02920, Vang11g04640, Vang03g06100, Vang06g01410, Vang06g22770, Vang06g14030, Vang11g17820, Vang0010ss02870, Vang04g13720, Vang03g12780, Vang04g17200,
Vang0684s00010, Vang09g03790, Vang0041ss00640, Vang06g10050, Vang03g07500, Vang0340s00090, Vang0174s00400, Vang06g21600, Vang02g06480, Vang0069ss00250, Vang0090s00400, Vang01g19010, Vang03g11330, Vang0488s00080, Vang03g16790, Vang05g10550, Vang0051s00140, Vang04g03350, Vang09g01890, Vang11g06800, Vang10g04600, Vang0322s00140, Vang0032ss02420, Vang08g05780, Vang11g11950,
Vang01g12160, Vang0022ss01340, Vang06g16850, Vang0155s00270, Vang0236s00390, Vang11g12280, Vang01g03820, Vang0069ss00580, Vang05g02860, Vang09g05700, Vang02g06490, Vang06g07460, Vang10g00140, Vang06g10190, Vang0022ss01780, Vang06g10530, Vang03g15290, Vang0408s00200, Vang11g15710, Vang07g08370, Vang04g14010, Vang11g11260, Vang0238s00100, Vang0205s00210, Vang0051s00540,
Vang0173s00040, Vang03g17860, Vang0010ss02330, Vang0189s00180, Vang02g10360, Vang01g10920, Vang0022ss03520, Vang0071ss00840, Vang0300s00160, Vang03g09300, Vang01g13630, Vang0471s00130, Vang0016ss00310, Vang0893s00050, Vang11g15970, Vang0010ss02560, Vang10g00080, Vang09g06530, Vang0033ss01410, Vang0182s00540, Vang08g02520, Vang05g07380, Vang07g07170, Vang04g01850, Vang03g15000,
Vang01g18260, Vang03g14030, Vang06g09700, Vang05g06350, Vang0021ss01860, Vang0033ss00860, Vang03g03520, Vang0697s00060, Vang07g00360, Vang06g12990, Vang0013ss00400, Vang01g03580, Vang0374s00040, Vang1040s00010, Vang01g13640, Vang0039ss00490, Vang05g05020, Vang0082s00420, Vang0374s00170, Vang06g18180, Vang03g02310, Vang08g00330, Vang11g09820, Vang06g08080, Vang03g06040,
Vang04g14980, Vang0176s00310, Vang05g08360, Vang0439s00070, Vang0002ss01070, Vang0255s00060, Vang0057ss02280, Vang0039ss00440, Vang11g13060, Vang11g06590, Vang0022ss03120, Vang01g03430, Vang0071ss00450, Vang11g17330, Vang03g09000, Vang11g07140, Vang0198s00060, Vang0057ss00340, Vang04g09700, Vang03g03680, Vang0626s00090, Vang0033ss01820, Vang0010ss02100, Vang0004ss00080, Vang0084s00110,
Vang01g18230, Vang0021ss01940, Vang06g14150, Vang03g06580, Vang0206s00010, Vang0173s00150, Vang0013ss00180, Vang10g02600, Vang0293s00110, Vang07g05240, Vang0885s00050, Vang0945s00010, Vang0002ss01960, Vang05g01840, Vang0010ss00380, Vang0045ss01630, Vang03g00090, Vang06g17590, Vang0204s00290, Vang06g03940, Vang02g09340, Vang01g18420, Vang07g03230, Vang0005s00620, Vang11g15530,
Vang02g13120, Vang0745s00010, Vang05g04880, Vang0039ss00780, Vang0228s00310, Vang07g02130, Vang01g06770, Vang01g11270, Vang10g01930, Vang0032ss01810, Vang07g07890, Vang02g01430, Vang01g12780, Vang0057ss01200, Vang06g16250, Vang05g04740, Vang11g17970, Vang01g09840, Vang10g03500, Vang08g03000, Vang0069ss02220, Vang03g02910, Vang10g03400, Vang04g03880, Vang0459s00050,
Vang0016ss00360, Vang0063ss00690, Vang0010ss02660, Vang03g07880, Vang0346s00110, Vang04g05780, Vang04g00820, Vang06g07210, Vang02g00180, Vang0010ss01380, Vang06g22230, Vang0238s00120, Vang0692s00050, Vang06g18500, Vang01g10050, Vang11g11080, Vang06g21080, Vang0627s00080, Vang0411s00080, Vang07g00140, Vang03g01160, Vang05g00670, Vang06g16390, Vang05g02130, Vang09g02620,
Vang10g04000, Vang06g15590, Vang04g00560, Vang0172s00490, Vang03g06320, Vang04g07810, Vang05g05430, Vang0017s00950, Vang0557s00010, Vang03g01630, Vang0032ss00770, Vang0057ss01450, Vang09g03630, Vang10g03780, Vang06g07290, Vang02g03000, Vang0361s00040, Vang11g12030, Vang06g10160, Vang03g17080, Vang04g10020, Vang0041ss00010, Vang03g10730, Vang0051s00500, Vang07g02800,
Vang0548s00050, Vang0069ss00300, Vang02g10250, Vang1353s00010, Vang08g05970, Vang04g07720, Vang03g07350, Vang0796s00050, Vang03g12560, Vang04g14210, Vang07g08500, Vang02g10400, Vang0022ss00660, Vang05g06890, Vang05g02570, Vang01g17140, Vang0041ss00150, Vang06g06810, Vang06g08020, Vang07g03450, Vang0134s00290, Vang0490s00190, Vang04g15000, Vang0022ss02910, Vang02g03410,
Vang0567s00060, Vang11g18210, Vang04g01370, Vang01g06910, Vang0084s00200, Vang05g00580, Vang06g01180, Vang0145s00130, Vang06g18030, Vang09g00940, Vang06g07050, Vang0184s00290, Vang06g24790, Vang0071ss00640, Vang06g21190, Vang0010ss00480, Vang06g22010, Vang06g25000, Vang08g05590, Vang0196s00230, Vang04g01470, Vang04g12790, Vang05g07340, Vang0045ss00900, Vang04g14880,
Vang0156s00190, Vang06g16630, Vang05g06950, Vang11g11220, Vang03g04310, Vang06g03140, Vang03g08610, Vang0029ss00060, Vang0045ss01180, Vang07g00570, Vang10g03720, Vang0029ss00210, Vang0029ss00670, Vang0032ss02410, Vang06g15780, Vang0326s00070, Vang0103s00090, Vang0636s00060, Vang06g23110, Vang0038s00260, Vang11g07440, Vang0039ss00890, Vang03g04140, Vang03g01050, Vang07g00590,
Vang09g03680, Vang0071ss00610, Vang11g08790, Vang02g09420, Vang11g17500, Vang09g00760, Vang0065s00440, Vang0137s00310, Vang02g10450, Vang11g02060, Vang09g03260, Vang0039ss01670, Vang04g02560, Vang0134s00590, Vang0727s00060, Vang0947s00010, Vang0022ss02960, Vang09g04810, Vang03g01620, Vang0576s00090, Vang06g03440, Vang03g13700, Vang0110s00020, Vang0005s01950, Vang05g00760,
Vang11g14120, Vang0176s00090, Vang06g00800, Vang0010ss01120, Vang0156s00540, Vang04g15060, Vang08g04650, Vang0626s00080, Vang03g11540, Vang0191s00190, Vang03g05160, Vang0039ss00140, Vang06g24750, Vang06g17570, Vang11g11140, Vang11g04120, Vang09g03950, Vang0968s00010, Vang09g06230, Vang0013ss00540, Vang05g04610, Vang06g25650, Vang0450s00010, Vang06g25110, Vang05g05420,
Vang0063ss01180, Vang03g16380, Vang01g09500, Vang0002ss02210, Vang04g03810, Vang0900s00020, Vang05g00420, Vang0543s00110, Vang0173s00070, Vang0172s00030, Vang10g02230, Vang11g10410, Vang0016ss00410, Vang0110s00270, Vang10g03100, Vang0058ss00050, Vang0004ss00090, Vang08g03860, Vang05g03330, Vang04g03430, Vang01g15710, Vang0069ss01670, Vang0238s00290, Vang05g03900, Vang0057ss01040,
Vang0022ss02130, Vang06g09870, Vang04g03040, Vang04g07360, Vang06g12020, Vang0052ss00380, Vang03g00400, Vang05g08490, Vang0022ss01260, Vang06g25480, Vang06g08860, Vang0032ss01940, Vang04g05580, Vang05g02640, Vang08g05380, Vang07g00320, Vang0069ss02080, Vang0063ss00270, Vang0197s00050, Vang04g10890, Vang11g13070, Vang05g01270, Vang02g01580, Vang01g18130, Vang1034s00010,
Vang10g04670, Vang01g19340, Vang07g05290, Vang0795s00020, Vang02g00940, Vang04g15920, Vang0066ss00180, Vang0748s00010, Vang07g07580, Vang07g02590, Vang0885s00040, Vang03g10470, Vang01g11410, Vang04g06060, Vang0268s00240, Vang0010ss02580, Vang06g19110, Vang06g03220, Vang0337s00240, Vang10g03370, Vang06g15010, Vang0057ss00760, Vang06g14740, Vang11g15660, Vang0397s00020,
Vang0032ss01770, Vang0058ss00080, Vang06g19020, Vang0273s00080, Vang0364s00050, Vang0011ss00160, Vang0087s00260, Vang0005s00060, Vang05g10090, Vang09g01940, Vang08g01540, Vang11g04180, Vang02g02330, Vang09g04180, Vang0033ss00360, Vang06g10250, Vang0134s00310, Vang0308s00020, Vang01g09240, Vang06g24260, Vang02g10870, Vang04g12710, Vang03g08870, Vang07g07270, Vang0063ss00740,
Vang06g08290, Vang08g01730, Vang11g13030, Vang03g04840, Vang0183s00100, Vang06g24360, Vang11g15750, Vang04g02240, Vang03g11800, Vang0184s00530, Vang03g06640, Vang10g01120, Vang02g05070, Vang05g05810, Vang04g15890, Vang0069ss01950, Vang0309s00230, Vang04g05680, Vang01g09160, Vang0045ss00300, Vang03g00820, Vang11g17180, Vang02g12840, Vang0121s00530, Vang06g21380,
Vang06g02000, Vang0182s00750, Vang05g04760, Vang07g05150, Vang01g11880, Vang0029ss00100, Vang01g09620, Vang0082s00530, Vang03g14920, Vang05g01640, Vang07g04440, Vang03g15490, Vang0021ss02640, Vang02g11360, Vang01g09270, Vang08g05070, Vang0057ss01060, Vang0615s00110, Vang05g08070, Vang06g18120, Vang07g02780, Vang06g05170, Vang0022ss02540, Vang0615s00090, Vang0039ss01600,
Vang07g07200, Vang06g09930, Vang0121s00710, Vang0011ss00270, Vang05g05330, Vang0022ss01640, Vang05g04560, Vang0021ss02100, Vang03g10110, Vang06g24720, Vang06g17980, Vang0010ss00150, Vang02g09660, Vang02g04890, Vang02g09780, Vang0505s00070, Vang0172s00380, Vang0309s00030, Vang0057ss01590, Vang0071ss00590, Vang11g17110, Vang08g04760, Vang03g08580, Vang05g03800, Vang11g15730,
Vang08g02320, Vang0145s00780, Vang01g02760, Vang0349s00180, Vang07g04420, Vang11g07880, Vang06g15520, Vang03g03660, Vang0937s00020, Vang0109s00490, Vang06g15240, Vang01g03100, Vang02g07910, Vang07g08340, Vang0032ss02310, Vang11g04790, Vang0684s00050, Vang03g06850, Vang0021ss00510, Vang06g02250, Vang06g11190, Vang04g15600, Vang03g10650, Vang0623s00110, Vang11g05350,
Vang06g09420, Vang11g10830, Vang11g13130, Vang06g26000, Vang0010ss01000, Vang0069ss01170, Vang0345s00100, Vang02g02860, Vang0109s00010, Vang06g05320, Vang10g01160, Vang05g03120, Vang04g02340, Vang07g05480, Vang02g08370, Vang07g05800, Vang0039ss00940, Vang0041s00290, Vang03g08180, Vang0164s00320, Vang0065s00210, Vang0022ss02170, Vang02g08220, Vang0295s00050, Vang05g07890,
Vang11g01940, Vang02g11800, Vang06g25600, Vang11g06780, Vang0066ss00020, Vang09g05400, Vang0057ss01360, Vang02g01460, Vang09g00980, Vang04g10080, Vang03g08970, Vang04g13590, Vang07g05680, Vang11g01900, Vang0404s00120, Vang05g00170, Vang11g00190, Vang06g19390, Vang06g19160, Vang0236s00280, Vang0017s00890, Vang01g03620, Vang04g17030, Vang10g06820, Vang02g01100,
Vang02g13500, Vang0333s00090, Vang0053ss00010, Vang07g06040, Vang08g02460, Vang0333s00120, Vang0017s00010, Vang02g01070, Vang06g16380, Vang0134s00630, Vang03g11110, Vang08g03930, Vang0925s00020, Vang0071ss01090, Vang0039ss01290, Vang02g09680, Vang0069ss01240, Vang0648s00060, Vang01g06020, Vang0002ss01950, Vang0723s00050, Vang04g17580, Vang03g10990, Vang0581s00060, Vang0647s00030,
Vang08g03890, Vang0394s00090, Vang07g04570, Vang11g08900, Vang09g02390, Vang03g15970, Vang05g00240, Vang01g12650, Vang06g17920, Vang0071ss00430, Vang10g00010, Vang11g07360, Vang01g08730, Vang01g17190, Vang0471s00090, Vang09g07980, Vang0645s00080, Vang0017s00020, Vang02g06880, Vang06g14640, Vang0045ss01810, Vang0062ss00710, Vang0027ss00430, Vang11g17520, Vang0064ss00750,
Vang09g04440, Vang0652s00030, Vang11g09470, Vang01g12820, Vang03g17440, Vang0897s00020, Vang0013ss00130, Vang11g16580, Vang0041s00510, Vang01g03310, Vang08g05860, Vang06g12510, Vang02g08020, Vang0069ss00750, Vang0556s00040, Vang06g14420, Vang05g02690, Vang11g04990, Vang0045ss00630, Vang0010ss02290, Vang0022ss00870, Vang05g01910, Vang0182s00560, Vang05g06280, Vang06g09550,
Vang11g16620, Vang06g01580, Vang0021ss01420, Vang0318s00010
